One subsystem of 1307443.5 (emmamglass/ProbioticsAndWomensHealth), a genome-scale metabolic model of Fusobacterium hwasookii ChDC F206: 9 reactions and 14 genes.
The model file names no subsystems; reactions are grouped by the subsystem or pathway that their identifiers have in BiGG, VMH, KEGG or MetaCyc, so a group may be only a fragment of its pathway.
Gene identifiers with a prefix, such as ful:C4N20_08565, appear to be sequence matches in KEGG and can belong to other species.

1. 2-Aminoadipic Aminotransferase, EC 2.6.1.39
   2-Oxoglutarate + L-2-Aminoadipate <-> L-Glutamate + 2-Oxoadipate  (cytosol)
   Genes: ful:C4N20_08565 or clj:CLJU_c29430

2. N-Succinyl-L-2,6-Diaminoheptanedioate:2-Oxoglutarate Amino-Transferase, EC 2.6.1.17
   2-Oxoglutarate + N-Succinyl-L-2,6-diaminopimelate <-> L-Glutamate + N-Succinyl-L-2-amino-6-oxopimelate  (cytosol)

3. Succinyl-Coa:2,3,4,5-Tetrahydropyridine-2,6-Dicarboxylate N-Succinyltransferase, EC 2.3.1.117
   H2O + Succinyl-CoA + tetrahydrodipicolinate <-> N-Succinyl-L-2-amino-6-oxopimelate + CoA  (cytosol)

4. N-Succinyl-LL-2,6-diaminoheptanedioate amidohydrolase, EC 3.5.1.18
   N-Succinyl-L-2,6-diaminopimelate + H2O <-> Succinate + LL-2,6-Diaminopimelate  (cytosol)
   Genes: lsp:Bsph_1810 or fhw:RN87_10250 or cdrk:B9W14_20570 or abri:DFR85_12490

5. DAPE, EC 5.1.1.7
   LL-2,6-Diaminopimelate <-> meso-2,6-Diaminopimelate  (cytosol)
   Genes: egv:EGCR1_14060

6. Udp-N-Acetylmuramoyl-L-Alanyl-D-Glutamate:(L)-Meso-2,6-Diaminoheptanedioate Gamma-Ligase (Adp-Forming), EC 6.3.2.13
   UDP-N-acetylmuramoyl-L-alanyl-D-glutamate + ATP + meso-2,6-Diaminopimelate -> UDP-N-acetylmuramoyl-L-alanyl-D-gamma-glutamyl-meso-2-6-diaminopimelate + ADP + Phosphate + H+  (cytosol)
   Genes: smur:BWP33_05770 or fhw:RN87_09440

7. UDP-N-acetylmuramoyl-L-alanyl-D-glutamyl-meso-2,6-diaminopimeloyl-D-alanyl-D-alanine synthetase, EC 6.3.2.10, 6.3.2.15
   Ala-Ala + ATP + UDP-N-acetylmuramoyl-L-alanyl-D-gamma-glutamyl-meso-2-6-diaminopimelate <-> ADP + Phosphate + H+ + UDP-N-acetylmuramoyl-L-alanyl-D-glutamyl-6-carboxy-L-lysyl-D-alanyl- D-alanine  (cytosol)
   Genes: slac:SKTS_14590 or hmo:HM1_1592 or fhw:RN87_04485 or halk:CUU95_12670

8. N6-Acetyl-LL-2,6-diaminoheptanedioate amidohydrolase, EC 3.5.1.47
   N-acetyl-LL-2,6-diaminopimelate + H2O <-> LL-2,6-Diaminopimelate + Acetate  (cytosol)
   Genes: roc:HF520_15070

9. (S)-2,3,4,5-tetrahydropyridine-2,6-dicarboxylate:NAD(P)+ oxidoreductase, EC 1.3.1.26
   tetrahydrodipicolinate + NAD <-> Dihydrodipicolinate + NADH + H+  (cytosol)

Subsystem: Lysine biosynthesis